A KEGG organism pathway
Organism: Parasteatoda tepidariorum (common house spider) (Eukaryotes > Animals > other Arthropods > Chelicerates)
Derived from the reference map by orthology, which does not show that the pathway is active here.

[Genes]
- CkIIbeta (107441767): casein kinase II subunit beta [K03115]
- CkIIalpha (107441846): casein kinase II subunit alpha [K03097; EC 2.7.11.1]
- Mat89Ba (107446113): nucleolar protein 6 [K14544]
- 107455811: ribosomal RNA-processing protein 7 homolog [K14545]
- 107439255: WD repeat-containing protein 43 [K14546]
- 107445051: WD repeat-containing protein 43 isoform X1 [K14546]
- 107441654: U3 small nucleolar RNA-associated protein 15 homolog isoform X1 [K14549]
- l(2)k09022 (107441365): HEAT repeat-containing protein 1 [K14550]
- l(2)05287 (107451336): WD repeat-containing protein 75 [K14552]
- 107445490: WD repeat-containing protein 36 [K14554]
- 107447834: transducin beta-like protein 3 isoform X1 [K14555]
- 107439747: WD repeat-containing protein 3 isoform X1 [K14556]
- 107438482: periodic tryptophan protein 2 homolog [K14558]
- 107447531: U3 small nucleolar ribonucleoprotein protein MPP10 [K14559]
- 107442777: U3 small nucleolar ribonucleoprotein protein IMP3 [K14560]
- 107452368: U3 small nucleolar ribonucleoprotein protein IMP4 [K14561]
- Fib (107456764): rRNA 2'-O-methyltransferase fibrillarin [K14563; EC 2.1.1.-]
- Nop56 (107436592): nucleolar protein 56 [K14564]
- 107439418: nucleolar protein 56 [K14564]
- nop5 (107456598): nucleolar protein 58 [K14565]
- hoip (107445859): NHP2-like protein 1 homolog [K12845]
- Nop60B (107437367): H/ACA ribonucleoprotein complex subunit 4 [K11131; EC 5.4.99.-]
- 107436380: H/ACA ribonucleoprotein complex subunit 1 isoform X2 [K11128]
- Nop10 (122268242): H/ACA ribonucleoprotein complex subunit 3 [K11130]
- Bka (107439793): rRNA-processing protein FCF1 homolog [K14566]
- 107447518: U3 small nucleolar RNA-associated protein 14 homolog [K14567]
- drosha (107452578): ribonuclease 3 isoform X1 [K03685; EC 3.1.26.3]
- 107453405: ribosomal RNA small subunit methyltransferase NEP1 [K14568; EC 2.1.1.260]
- 107456994: ribosome biogenesis protein BMS1 homolog isoform X1 [K14569]
- 139425169: RNA cytidine acetyltransferase-like isoform X1 [K14521; EC 2.3.1.-]
- Rtc1 (107437459): RNA 3'-terminal phosphate cyclase-like protein [K11108]
- Pop1 (107447153): ribonucleases P/MRP protein subunit POP1 [K01164; EC 3.1.26.5]
- Pop4 (107452654): ribonuclease P protein subunit p29 [K03538; EC 3.1.26.5]
- Rpp25 (107451575): ribonuclease P protein subunit p25-like protein [K14525; EC 3.1.26.5]
- Rpp30 (107457367): ribonuclease P protein subunit p30 [K03539; EC 3.1.26.5]
- 107457321: ribonuclease P protein subunit p40 isoform X1 [K14530; EC 3.1.26.5]
- 107436929: RNA exonuclease 1 homolog isoform X1 [K14570; EC 3.1.-.-]
- 107444391: uncharacterized protein [K14570; EC 3.1.-.-]
- pcm (107451429): 5'-3' exoribonuclease 1 [K12618; EC 3.1.13.-]
- 107454357: GTP-binding protein 4 [K06943]
- Ns2 (107445744): nucleolar GTP-binding protein 2 [K14537]
- 107436752: guanine nucleotide-binding protein-like 3 homolog [K14538]
- 107447820: guanine nucleotide-binding protein-like 3 homolog [K14538]
- 122268385: guanine nucleotide-binding protein-like 3 homolog [K14538]
- 107450167: nuclear valosin-containing protein-like [K14571]
- 107455693: midasin [K14572]
- 107448113: RNA-binding protein 28 isoform X1 [K14573]
- 107451688: RNA-binding protein NOB1 [K11883]
- Ran (107439373): GTP-binding nuclear protein Ran [K07936]
- emb (107455809): exportin-1 isoform X1 [K14290]
- Nmd3 (107455359): 60S ribosomal export protein NMD3 isoform X1 [K07562]
- Nxt1 (107441431): NTF2-related export protein 2 [K14285]
- eIF6 (107438062): eukaryotic translation initiation factor 6 [K03264]
- Sbds (107447817): ribosome maturation protein SBDS [K14574]
- 107444843: elongation factor-like GTPase 1 [K14536; EC 3.6.5.-]
- Ns3 (107443096): large subunit GTPase 1 homolog [K14539; EC 3.6.1.-]
- 107445412: ATPase family gene 2 protein homolog
- 107456305: uncharacterized protein isoform X1 [K14575]
- Ak6 (107447018): adenylate kinase isoenzyme 6 [K18532; EC 2.7.4.3]
- RIOK1 (107438639): serine/threonine-protein kinase RIO1 [K07178; EC 2.7.11.1]
- RIOK2 (107441919): uncharacterized protein [K07179; EC 2.7.11.1]
- 122269969: 5S ribosomal RNA [K01981]
- 122270003: 5S ribosomal RNA [K01981]
- 122269288: small nucleolar RNA U3 [K14483]
- 122269289: small nucleolar RNA U3 [K14483]
- 122269498: small nucleolar RNA U3 [K14483]
- 122269573: small nucleolar RNA U3 [K14483]
- 122269860: small nucleolar RNA U3 [K14483]
- 122270218: small nucleolar RNA U3 [K14483]
- 122270219: small nucleolar RNA U3 [K14483]
- 122270508: small nucleolar RNA U3 [K14483]
- 122270509: small nucleolar RNA U3 [K14483]
- 122270525: small nucleolar RNA U3 [K14483]
- 122271726: small nucleolar RNA U3 [K14483]
- 122271727: small nucleolar RNA U3 [K14483]

The pathway described above: Ribosome biogenesis in eukaryotes - Parasteatoda tepidariorum (common house spider)
KEGG pathway ptep03008
Class: Genetic Information Processing > Translation
